# Vesicle trafficking > exocytic trafficking > Exocyst complex > component SEC8

Organism: Hordeum vulgare
Source: MapMan bin assignment (PLAZA 5.0)

Genes assigned to this bin (1):
- Horvu_MOREX_7H01G368900

Identifier: 22.5.1.5
Parent bin: Vesicle trafficking > exocytic trafficking > Exocyst complex
